jasmonoyl-amino acid conjugates biosynthesis II

Organism: Daucus carota subsp. Sativus
Source: CarrotCyc enzyme list, placed on PMN pathways by enzyme name (computationally predicted pathway/genome database)

Identifier: PWY-6233
Synonyms: jasmonate-amino acid conjugates biosynthesis; JA-amino acid conjugates biosynthesis; jasmonic acid-amino acid conjugates biosynthesis; jasmonoyl-amino acid biosynthesis; jasmonyl-amino acid conjugates biosynthesis
Pathway class: Jasmonate Biosynthesis
Linked pathways: a jasmonate -> jasmonic acid biosynthesis; (-)-jasmonate -> jasmonic acid biosynthesis
Evidence in the reference record: computational

Summary (from the reference record of this pathway):
Jasmonates an important class of compounds related to jasmonic acid, are found throughout the plant kingdom as well as in fungi [PMID 17513307]. These compounds may participate in a number of biological processes including resistance to herbivores and some pathogens, protection against ozone, senescence, and reproductive development (reviewed in [PMID 19025383, 17513307]). Many different jasmonate precursors and jasmonate derivatives have biological activity, including jasmonyl (JA)-amino acid conjugates. Different species may have a different array of JA-amino acid conjugates, and the biological activity of each compound may differ between species. For example, jasmonyl-isoleucine (JA-Ile) has been shown to have biological activity in a number of different plants, including Arabidopsis thaliana [PMID 15258265, 18247047], Nicotiana attenuata[PMID 17273867, 17085687], Achyranthes bidentata [PMID 18812165], barley [PMID 9315685], tomato [PMID 18458331], rice [PMID 9013895] and others. In Arabidopsis thaliana, JA-Ile promotes the interaction between COI1 (an F-box) protein and the JAZ1 repressor protein. In this manner, JA-Ile is believed to help destabilize the JAZ1 repressor and thereby promote JA-responsive transcription [PMID 17637677]. COI1 and JAZ homologs have been found in other plants, such as tomato, where they also bind in a JA-Ile-dependent manner, [PMID 18458331], indicating that JA-Ile might have a similar function in other plant species. Additional studies in Arabidopsis thaliana suggest that the specific isomeric forms of the same jasmonate can have very different biological effects [PMID 19349968]. Interestingly, in Polygonum longisetum, a weed commonly found in Japan, a treatment of 100 uM JA-Ile fails to stimulate the normal JA-responsive emissions of volatile sesquiterpenes indicating that even JA-Ile may not be similarly effective in all plants. Other differences in biological activity have been observed across species for many other conjugates including JA-ACC, JA-leucine, and JA-valine. In N.attenuata, jasmonate signaling is an important part of the response to herbivory [PMID 17513307]. The level of JA as well as JA-Ile, JA-Leu, JA-Val, and JA-Gln all rise in response to wounding and treatment with oral secretions from the herbivorous tobacco hornworm. On the other hand, JA-Trp, JA-Met, and JA-ACC have not been detected in this species [PMID 17513307]. JA-Ile is involved in herbivore resistance [PMID 17085687], but JA-Val and JA-Leu do not appear to stimulate herbivore defense responses [PMID 18065562]. It is unclear whether these are storage forms of JA or catabolic intermediates. Another important phytohormone, indole-3-acetic acid (IAA), can be conjugated with several amino acids, as shown in the indole-3-acetate inactivation VIII pathway for Arabidopsis thaliana. Some of these compounds, such as IAA-aspartate are targeted for further breakdown ([PMID 9733548], (see indole-3-acetate inactivation IV), while others, such as, IAA-alanine may serve as storage forms. A family of amido hydrolases can release free, active IAA from some of these "storage" IAA conjugates [PMID 7792259, 10072397]. But, to date, no JA-amido hydrolases (that can release free JA from the amino acid conjugates) have been identified in plants. However, this enzymatic activity has been detected in the fungus, Botryodiplodia theobromae [PMID 9141491]. Further work will be required to determine the metabolic and functional fate of the "inactive" JA-amino acid conjugates identified in N. attenuata. Reduced levels of JAR4 and JAR6 transcripts lead to lower levels of JA-Ile, JA-Leu, and JA-Val, suggesting that the in vivo synthesis of these compounds requires these enzymes. JA-Gln levels are not affected in these mutants, indicating that at least one other enzyme capable of generating jasmonyl-amino acid conjugates exists in this species [PMID 17273867, 17085687].

Reactions in order:
1. a jasmonate + L-leucine + ATP => a jasmonoyl-L-leucine + AMP + diphosphate (EC 6.3; RXN-10459)
   enzyme: jasmonoyl-leucine synthetase, encoded by DCAR_006967, DCAR_012993, DCAR_016050, DCAR_025240
2. a jasmonate + L-valine + ATP => a jasmonoyl-L-valine + AMP + diphosphate (EC 6.3; RXN-10457)
   enzyme: jasmonoyl-valine synthetase, encoded by DCAR_006967, DCAR_012993, DCAR_016050, DCAR_025240
3. a jasmonate + L-isoleucine + ATP => a jasmonoyl-L-isoleucine + AMP + diphosphate (EC 6.3; RXN-10455)
   enzyme: jasmonyl-isoleucine synthetase, encoded by DCAR_006967, DCAR_012993, DCAR_016050, DCAR_025240
   follows step 1
4. a jasmonate + L-glutamine + ATP => a jasmonoyl-glutamine + AMP + diphosphate (EC 6.3; RXN-10449)
   no enzyme is linked to this step in the database
   follows step 1, 2

Genes (4): DCAR_006967, DCAR_012993, DCAR_016050, DCAR_025240
